Regulon: C.cajan_18407 targets (part 1 of 5)
Species: Cajanus cajan
Database: PlantRegMap
Method: promoter scan with the factor's binding motif, no further support

Genes with the motif in their promoter (9670):
C.cajan_00004, C.cajan_00011, C.cajan_00017, C.cajan_00021, C.cajan_00022, C.cajan_00023, C.cajan_00025, C.cajan_00027, C.cajan_00029, C.cajan_00030, C.cajan_00032, C.cajan_00033, C.cajan_00039, C.cajan_00041, C.cajan_00045, C.cajan_00048, C.cajan_00049, C.cajan_00053, C.cajan_00058, C.cajan_00060, C.cajan_00063, C.cajan_00065, C.cajan_00066, C.cajan_00068, C.cajan_00073,
C.cajan_00075, C.cajan_00080, C.cajan_00084, C.cajan_00085, C.cajan_00089, C.cajan_00091, C.cajan_00106, C.cajan_00107, C.cajan_00110, C.cajan_00113, C.cajan_00119, C.cajan_00151, C.cajan_00154, C.cajan_00159, C.cajan_00160, C.cajan_00162, C.cajan_00165, C.cajan_00168, C.cajan_00174, C.cajan_00177, C.cajan_00179, C.cajan_00181, C.cajan_00182, C.cajan_00188, C.cajan_00190,
C.cajan_00197, C.cajan_00201, C.cajan_00202, C.cajan_00203, C.cajan_00206, C.cajan_00207, C.cajan_00211, C.cajan_00214, C.cajan_00218, C.cajan_00220, C.cajan_00221, C.cajan_00228, C.cajan_00231, C.cajan_00237, C.cajan_00243, C.cajan_00248, C.cajan_00257, C.cajan_00258, C.cajan_00266, C.cajan_00279, C.cajan_00280, C.cajan_00283, C.cajan_00286, C.cajan_00292, C.cajan_00294,
C.cajan_00299, C.cajan_00303, C.cajan_00304, C.cajan_00310, C.cajan_00311, C.cajan_00319, C.cajan_00323, C.cajan_00324, C.cajan_00326, C.cajan_00328, C.cajan_00344, C.cajan_00345, C.cajan_00347, C.cajan_00350, C.cajan_00352, C.cajan_00354, C.cajan_00366, C.cajan_00367, C.cajan_00369, C.cajan_00373, C.cajan_00379, C.cajan_00387, C.cajan_00389, C.cajan_00390, C.cajan_00393,
C.cajan_00396, C.cajan_00398, C.cajan_00400, C.cajan_00402, C.cajan_00403, C.cajan_00414, C.cajan_00415, C.cajan_00416, C.cajan_00417, C.cajan_00420, C.cajan_00421, C.cajan_00422, C.cajan_00423, C.cajan_00424, C.cajan_00427, C.cajan_00428, C.cajan_00429, C.cajan_00430, C.cajan_00433, C.cajan_00437, C.cajan_00443, C.cajan_00446, C.cajan_00450, C.cajan_00452, C.cajan_00453,
C.cajan_00455, C.cajan_00457, C.cajan_00461, C.cajan_00470, C.cajan_00472, C.cajan_00476, C.cajan_00480, C.cajan_00482, C.cajan_00492, C.cajan_00497, C.cajan_00498, C.cajan_00506, C.cajan_00508, C.cajan_00510, C.cajan_00511, C.cajan_00519, C.cajan_00530, C.cajan_00531, C.cajan_00533, C.cajan_00535, C.cajan_00537, C.cajan_00540, C.cajan_00541, C.cajan_00542, C.cajan_00543,
C.cajan_00544, C.cajan_00550, C.cajan_00555, C.cajan_00560, C.cajan_00566, C.cajan_00571, C.cajan_00575, C.cajan_00576, C.cajan_00591, C.cajan_00592, C.cajan_00596, C.cajan_00603, C.cajan_00604, C.cajan_00606, C.cajan_00618, C.cajan_00620, C.cajan_00621, C.cajan_00623, C.cajan_00624, C.cajan_00628, C.cajan_00629, C.cajan_00632, C.cajan_00640, C.cajan_00647, C.cajan_00661,
C.cajan_00672, C.cajan_00674, C.cajan_00684, C.cajan_00685, C.cajan_00687, C.cajan_00689, C.cajan_00698, C.cajan_00699, C.cajan_00703, C.cajan_00715, C.cajan_00717, C.cajan_00725, C.cajan_00726, C.cajan_00732, C.cajan_00741, C.cajan_00742, C.cajan_00759, C.cajan_00760, C.cajan_00778, C.cajan_00779, C.cajan_00782, C.cajan_00783, C.cajan_00789, C.cajan_00799, C.cajan_00802,
C.cajan_00803, C.cajan_00823, C.cajan_00835, C.cajan_00837, C.cajan_00838, C.cajan_00843, C.cajan_00883, C.cajan_00892, C.cajan_00895, C.cajan_00902, C.cajan_00906, C.cajan_00908, C.cajan_00928, C.cajan_00932, C.cajan_00953, C.cajan_00954, C.cajan_00955, C.cajan_00958, C.cajan_00959, C.cajan_00960, C.cajan_00968, C.cajan_00975, C.cajan_00976, C.cajan_00981, C.cajan_00994,
C.cajan_00995, C.cajan_00998, C.cajan_01008, C.cajan_01012, C.cajan_01014, C.cajan_01015, C.cajan_01027, C.cajan_01040, C.cajan_01041, C.cajan_01046, C.cajan_01067, C.cajan_01069, C.cajan_01076, C.cajan_01078, C.cajan_01082, C.cajan_01092, C.cajan_01095, C.cajan_01104, C.cajan_01111, C.cajan_01114, C.cajan_01123, C.cajan_01134, C.cajan_01151, C.cajan_01161, C.cajan_01168,
C.cajan_01170, C.cajan_01178, C.cajan_01179, C.cajan_01182, C.cajan_01185, C.cajan_01187, C.cajan_01188, C.cajan_01202, C.cajan_01214, C.cajan_01219, C.cajan_01224, C.cajan_01227, C.cajan_01235, C.cajan_01244, C.cajan_01250, C.cajan_01252, C.cajan_01255, C.cajan_01270, C.cajan_01272, C.cajan_01282, C.cajan_01307, C.cajan_01315, C.cajan_01316, C.cajan_01320, C.cajan_01327,
C.cajan_01328, C.cajan_01329, C.cajan_01331, C.cajan_01334, C.cajan_01336, C.cajan_01338, C.cajan_01348, C.cajan_01355, C.cajan_01357, C.cajan_01368, C.cajan_01372, C.cajan_01380, C.cajan_01387, C.cajan_01389, C.cajan_01390, C.cajan_01394, C.cajan_01397, C.cajan_01398, C.cajan_01405, C.cajan_01424, C.cajan_01432, C.cajan_01433, C.cajan_01441, C.cajan_01446, C.cajan_01449,
C.cajan_01455, C.cajan_01456, C.cajan_01457, C.cajan_01459, C.cajan_01462, C.cajan_01463, C.cajan_01465, C.cajan_01474, C.cajan_01477, C.cajan_01481, C.cajan_01482, C.cajan_01484, C.cajan_01485, C.cajan_01490, C.cajan_01496, C.cajan_01498, C.cajan_01507, C.cajan_01516, C.cajan_01520, C.cajan_01524, C.cajan_01531, C.cajan_01537, C.cajan_01538, C.cajan_01541, C.cajan_01542,
C.cajan_01545, C.cajan_01548, C.cajan_01551, C.cajan_01552, C.cajan_01556, C.cajan_01562, C.cajan_01566, C.cajan_01568, C.cajan_01571, C.cajan_01572, C.cajan_01574, C.cajan_01575, C.cajan_01576, C.cajan_01587, C.cajan_01593, C.cajan_01594, C.cajan_01609, C.cajan_01615, C.cajan_01633, C.cajan_01635, C.cajan_01649, C.cajan_01652, C.cajan_01656, C.cajan_01664, C.cajan_01665,
C.cajan_01670, C.cajan_01675, C.cajan_01679, C.cajan_01680, C.cajan_01681, C.cajan_01682, C.cajan_01683, C.cajan_01684, C.cajan_01691, C.cajan_01700, C.cajan_01706, C.cajan_01708, C.cajan_01718, C.cajan_01724, C.cajan_01725, C.cajan_01726, C.cajan_01730, C.cajan_01734, C.cajan_01744, C.cajan_01749, C.cajan_01753, C.cajan_01754, C.cajan_01761, C.cajan_01764, C.cajan_01766,
C.cajan_01767, C.cajan_01768, C.cajan_01769, C.cajan_01771, C.cajan_01773, C.cajan_01779, C.cajan_01788, C.cajan_01789, C.cajan_01799, C.cajan_01804, C.cajan_01814, C.cajan_01816, C.cajan_01817, C.cajan_01818, C.cajan_01823, C.cajan_01828, C.cajan_01829, C.cajan_01830, C.cajan_01835, C.cajan_01838, C.cajan_01840, C.cajan_01841, C.cajan_01845, C.cajan_01855, C.cajan_01860,
C.cajan_01864, C.cajan_01869, C.cajan_01874, C.cajan_01877, C.cajan_01879, C.cajan_01891, C.cajan_01897, C.cajan_01898, C.cajan_01899, C.cajan_01904, C.cajan_01907, C.cajan_01914, C.cajan_01924, C.cajan_01927, C.cajan_01934, C.cajan_01939, C.cajan_01940, C.cajan_01942, C.cajan_01944, C.cajan_01947, C.cajan_01951, C.cajan_01960, C.cajan_01961, C.cajan_01969, C.cajan_01974,
C.cajan_01989, C.cajan_01995, C.cajan_02003, C.cajan_02010, C.cajan_02015, C.cajan_02017, C.cajan_02021, C.cajan_02025, C.cajan_02029, C.cajan_02036, C.cajan_02038, C.cajan_02047, C.cajan_02049, C.cajan_02051, C.cajan_02052, C.cajan_02061, C.cajan_02069, C.cajan_02074, C.cajan_02082, C.cajan_02115, C.cajan_02123, C.cajan_02131, C.cajan_02142, C.cajan_02157, C.cajan_02162,
C.cajan_02164, C.cajan_02166, C.cajan_02177, C.cajan_02178, C.cajan_02187, C.cajan_02188, C.cajan_02189, C.cajan_02197, C.cajan_02211, C.cajan_02212, C.cajan_02215, C.cajan_02222, C.cajan_02223, C.cajan_02226, C.cajan_02229, C.cajan_02237, C.cajan_02250, C.cajan_02251, C.cajan_02252, C.cajan_02253, C.cajan_02257, C.cajan_02260, C.cajan_02263, C.cajan_02264, C.cajan_02271,
C.cajan_02273, C.cajan_02300, C.cajan_02305, C.cajan_02307, C.cajan_02312, C.cajan_02314, C.cajan_02318, C.cajan_02322, C.cajan_02323, C.cajan_02326, C.cajan_02333, C.cajan_02336, C.cajan_02340, C.cajan_02341, C.cajan_02346, C.cajan_02348, C.cajan_02351, C.cajan_02369, C.cajan_02370, C.cajan_02378, C.cajan_02384, C.cajan_02386, C.cajan_02387, C.cajan_02395, C.cajan_02407,
C.cajan_02408, C.cajan_02431, C.cajan_02435, C.cajan_02441, C.cajan_02443, C.cajan_02444, C.cajan_02445, C.cajan_02448, C.cajan_02449, C.cajan_02450, C.cajan_02453, C.cajan_02457, C.cajan_02469, C.cajan_02472, C.cajan_02477, C.cajan_02478, C.cajan_02479, C.cajan_02480, C.cajan_02486, C.cajan_02489, C.cajan_02497, C.cajan_02499, C.cajan_02500, C.cajan_02501, C.cajan_02504,
C.cajan_02509, C.cajan_02510, C.cajan_02511, C.cajan_02514, C.cajan_02525, C.cajan_02528, C.cajan_02532, C.cajan_02538, C.cajan_02539, C.cajan_02541, C.cajan_02548, C.cajan_02550, C.cajan_02551, C.cajan_02553, C.cajan_02554, C.cajan_02555, C.cajan_02557, C.cajan_02562, C.cajan_02567, C.cajan_02579, C.cajan_02582, C.cajan_02586, C.cajan_02588, C.cajan_02593, C.cajan_02601,
C.cajan_02605, C.cajan_02609, C.cajan_02610, C.cajan_02614, C.cajan_02618, C.cajan_02619, C.cajan_02620, C.cajan_02621, C.cajan_02626, C.cajan_02628, C.cajan_02629, C.cajan_02639, C.cajan_02641, C.cajan_02642, C.cajan_02643, C.cajan_02644, C.cajan_02647, C.cajan_02655, C.cajan_02656, C.cajan_02657, C.cajan_02660, C.cajan_02663, C.cajan_02670, C.cajan_02678, C.cajan_02679,
C.cajan_02693, C.cajan_02698, C.cajan_02699, C.cajan_02701, C.cajan_02702, C.cajan_02703, C.cajan_02709, C.cajan_02711, C.cajan_02723, C.cajan_02732, C.cajan_02736, C.cajan_02740, C.cajan_02741, C.cajan_02743, C.cajan_02745, C.cajan_02747, C.cajan_02756, C.cajan_02761, C.cajan_02765, C.cajan_02766, C.cajan_02770, C.cajan_02778, C.cajan_02779, C.cajan_02785, C.cajan_02787,
C.cajan_02797, C.cajan_02827, C.cajan_02831, C.cajan_02833, C.cajan_02851, C.cajan_02855, C.cajan_02862, C.cajan_02863, C.cajan_02864, C.cajan_02868, C.cajan_02870, C.cajan_02873, C.cajan_02874, C.cajan_02875, C.cajan_02878, C.cajan_02883, C.cajan_02891, C.cajan_02892, C.cajan_02903, C.cajan_02909, C.cajan_02912, C.cajan_02916, C.cajan_02921, C.cajan_02928, C.cajan_02931,
C.cajan_02935, C.cajan_02936, C.cajan_02938, C.cajan_02946, C.cajan_02947, C.cajan_02949, C.cajan_02951, C.cajan_02954, C.cajan_02957, C.cajan_02959, C.cajan_02961, C.cajan_02968, C.cajan_02971, C.cajan_02972, C.cajan_02973, C.cajan_02977, C.cajan_02978, C.cajan_02981, C.cajan_02982, C.cajan_02986, C.cajan_02988, C.cajan_02993, C.cajan_03000, C.cajan_03008, C.cajan_03011,
C.cajan_03018, C.cajan_03019, C.cajan_03024, C.cajan_03033, C.cajan_03034, C.cajan_03043, C.cajan_03044, C.cajan_03045, C.cajan_03048, C.cajan_03049, C.cajan_03058, C.cajan_03069, C.cajan_03077, C.cajan_03079, C.cajan_03086, C.cajan_03091, C.cajan_03097, C.cajan_03130, C.cajan_03132, C.cajan_03136, C.cajan_03137, C.cajan_03139, C.cajan_03153, C.cajan_03154, C.cajan_03159,
C.cajan_03160, C.cajan_03161, C.cajan_03183, C.cajan_03184, C.cajan_03185, C.cajan_03186, C.cajan_03188, C.cajan_03197, C.cajan_03200, C.cajan_03205, C.cajan_03207, C.cajan_03212, C.cajan_03213, C.cajan_03215, C.cajan_03228, C.cajan_03229, C.cajan_03233, C.cajan_03236, C.cajan_03240, C.cajan_03245, C.cajan_03252, C.cajan_03254, C.cajan_03259, C.cajan_03272, C.cajan_03275,
C.cajan_03276, C.cajan_03280, C.cajan_03287, C.cajan_03293, C.cajan_03298, C.cajan_03303, C.cajan_03306, C.cajan_03314, C.cajan_03325, C.cajan_03346, C.cajan_03355, C.cajan_03359, C.cajan_03371, C.cajan_03375, C.cajan_03380, C.cajan_03384, C.cajan_03388, C.cajan_03390, C.cajan_03391, C.cajan_03395, C.cajan_03396, C.cajan_03398, C.cajan_03399, C.cajan_03401, C.cajan_03402,
C.cajan_03405, C.cajan_03410, C.cajan_03411, C.cajan_03418, C.cajan_03419, C.cajan_03427, C.cajan_03436, C.cajan_03439, C.cajan_03442, C.cajan_03447, C.cajan_03450, C.cajan_03460, C.cajan_03461, C.cajan_03466, C.cajan_03468, C.cajan_03472, C.cajan_03476, C.cajan_03477, C.cajan_03483, C.cajan_03489, C.cajan_03490, C.cajan_03499, C.cajan_03501, C.cajan_03506, C.cajan_03508,
C.cajan_03510, C.cajan_03512, C.cajan_03519, C.cajan_03522, C.cajan_03526, C.cajan_03528, C.cajan_03532, C.cajan_03548, C.cajan_03554, C.cajan_03555, C.cajan_03561, C.cajan_03562, C.cajan_03570, C.cajan_03571, C.cajan_03572, C.cajan_03582, C.cajan_03586, C.cajan_03590, C.cajan_03593, C.cajan_03596, C.cajan_03598, C.cajan_03600, C.cajan_03611, C.cajan_03612, C.cajan_03614,
C.cajan_03618, C.cajan_03621, C.cajan_03626, C.cajan_03628, C.cajan_03629, C.cajan_03642, C.cajan_03645, C.cajan_03648, C.cajan_03651, C.cajan_03652, C.cajan_03655, C.cajan_03682, C.cajan_03684, C.cajan_03687, C.cajan_03688, C.cajan_03691, C.cajan_03692, C.cajan_03693, C.cajan_03695, C.cajan_03704, C.cajan_03705, C.cajan_03706, C.cajan_03708, C.cajan_03709, C.cajan_03717,
C.cajan_03718, C.cajan_03735, C.cajan_03737, C.cajan_03744, C.cajan_03745, C.cajan_03747, C.cajan_03748, C.cajan_03755, C.cajan_03767, C.cajan_03774, C.cajan_03778, C.cajan_03781, C.cajan_03782, C.cajan_03786, C.cajan_03787, C.cajan_03791, C.cajan_03795, C.cajan_03802, C.cajan_03806, C.cajan_03809, C.cajan_03816, C.cajan_03819, C.cajan_03821, C.cajan_03826, C.cajan_03830,
C.cajan_03835, C.cajan_03842, C.cajan_03846, C.cajan_03848, C.cajan_03850, C.cajan_03851, C.cajan_03870, C.cajan_03871, C.cajan_03885, C.cajan_03887, C.cajan_03888, C.cajan_03891, C.cajan_03906, C.cajan_03922, C.cajan_03924, C.cajan_03925, C.cajan_03927, C.cajan_03930, C.cajan_03932, C.cajan_03933, C.cajan_03935, C.cajan_03938, C.cajan_03940, C.cajan_03942, C.cajan_03946,
C.cajan_03950, C.cajan_03959, C.cajan_03962, C.cajan_03971, C.cajan_03972, C.cajan_03974, C.cajan_03979, C.cajan_03981, C.cajan_03982, C.cajan_03983, C.cajan_03988, C.cajan_03989, C.cajan_03990, C.cajan_03995, C.cajan_03998, C.cajan_04005, C.cajan_04007, C.cajan_04008, C.cajan_04014, C.cajan_04016, C.cajan_04017, C.cajan_04026, C.cajan_04027, C.cajan_04028, C.cajan_04035,
C.cajan_04039, C.cajan_04046, C.cajan_04047, C.cajan_04048, C.cajan_04056, C.cajan_04058, C.cajan_04065, C.cajan_04066, C.cajan_04067, C.cajan_04071, C.cajan_04074, C.cajan_04077, C.cajan_04086, C.cajan_04088, C.cajan_04102, C.cajan_04120, C.cajan_04127, C.cajan_04131, C.cajan_04134, C.cajan_04135, C.cajan_04140, C.cajan_04157, C.cajan_04158, C.cajan_04169, C.cajan_04175,
C.cajan_04176, C.cajan_04181, C.cajan_04191, C.cajan_04194, C.cajan_04198, C.cajan_04200, C.cajan_04201, C.cajan_04205, C.cajan_04206, C.cajan_04210, C.cajan_04228, C.cajan_04229, C.cajan_04230, C.cajan_04238, C.cajan_04239, C.cajan_04240, C.cajan_04245, C.cajan_04254, C.cajan_04257, C.cajan_04258, C.cajan_04265, C.cajan_04269, C.cajan_04270, C.cajan_04272, C.cajan_04273,
C.cajan_04275, C.cajan_04277, C.cajan_04278, C.cajan_04279, C.cajan_04280, C.cajan_04281, C.cajan_04282, C.cajan_04287, C.cajan_04288, C.cajan_04289, C.cajan_04291, C.cajan_04292, C.cajan_04293, C.cajan_04294, C.cajan_04295, C.cajan_04296, C.cajan_04298, C.cajan_04299, C.cajan_04300, C.cajan_04304, C.cajan_04305, C.cajan_04308, C.cajan_04310, C.cajan_04312, C.cajan_04314,
C.cajan_04322, C.cajan_04328, C.cajan_04334, C.cajan_04337, C.cajan_04340, C.cajan_04341, C.cajan_04343, C.cajan_04344, C.cajan_04345, C.cajan_04356, C.cajan_04357, C.cajan_04370, C.cajan_04371, C.cajan_04379, C.cajan_04380, C.cajan_04382, C.cajan_04384, C.cajan_04386, C.cajan_04388, C.cajan_04390, C.cajan_04393, C.cajan_04397, C.cajan_04401, C.cajan_04404, C.cajan_04421,
C.cajan_04430, C.cajan_04434, C.cajan_04438, C.cajan_04439, C.cajan_04443, C.cajan_04444, C.cajan_04445, C.cajan_04455, C.cajan_04460, C.cajan_04462, C.cajan_04466, C.cajan_04470, C.cajan_04472, C.cajan_04473, C.cajan_04474, C.cajan_04479, C.cajan_04482, C.cajan_04483, C.cajan_04486, C.cajan_04487, C.cajan_04491, C.cajan_04497, C.cajan_04508, C.cajan_04509, C.cajan_04510,
C.cajan_04514, C.cajan_04516, C.cajan_04519, C.cajan_04520, C.cajan_04522, C.cajan_04523, C.cajan_04538, C.cajan_04548, C.cajan_04551, C.cajan_04552, C.cajan_04560, C.cajan_04564, C.cajan_04572, C.cajan_04577, C.cajan_04589, C.cajan_04591, C.cajan_04592, C.cajan_04603, C.cajan_04615, C.cajan_04617, C.cajan_04621, C.cajan_04622, C.cajan_04625, C.cajan_04626, C.cajan_04635,
C.cajan_04636, C.cajan_04637, C.cajan_04639, C.cajan_04642, C.cajan_04648, C.cajan_04649, C.cajan_04658, C.cajan_04665, C.cajan_04666, C.cajan_04682, C.cajan_04683, C.cajan_04687, C.cajan_04692, C.cajan_04703, C.cajan_04706, C.cajan_04709, C.cajan_04716, C.cajan_04721, C.cajan_04722, C.cajan_04730, C.cajan_04740, C.cajan_04751, C.cajan_04754, C.cajan_04758, C.cajan_04768,
C.cajan_04769, C.cajan_04775, C.cajan_04781, C.cajan_04787, C.cajan_04789, C.cajan_04816, C.cajan_04821, C.cajan_04826, C.cajan_04829, C.cajan_04830, C.cajan_04831, C.cajan_04833, C.cajan_04837, C.cajan_04838, C.cajan_04842, C.cajan_04843, C.cajan_04851, C.cajan_04855, C.cajan_04856, C.cajan_04857, C.cajan_04860, C.cajan_04867, C.cajan_04877, C.cajan_04882, C.cajan_04883,
C.cajan_04890, C.cajan_04893, C.cajan_04894, C.cajan_04896, C.cajan_04897, C.cajan_04900, C.cajan_04904, C.cajan_04908, C.cajan_04909, C.cajan_04911, C.cajan_04912, C.cajan_04913, C.cajan_04915, C.cajan_04921, C.cajan_04936, C.cajan_04942, C.cajan_04946, C.cajan_04959, C.cajan_04967, C.cajan_04968, C.cajan_04971, C.cajan_04973, C.cajan_04979, C.cajan_04980, C.cajan_04986,
C.cajan_04992, C.cajan_04993, C.cajan_04998, C.cajan_04999, C.cajan_05012, C.cajan_05013, C.cajan_05022, C.cajan_05026, C.cajan_05039, C.cajan_05040, C.cajan_05046, C.cajan_05052, C.cajan_05058, C.cajan_05061, C.cajan_05064, C.cajan_05071, C.cajan_05072, C.cajan_05076, C.cajan_05084, C.cajan_05088, C.cajan_05092, C.cajan_05093, C.cajan_05095, C.cajan_05102, C.cajan_05114,
C.cajan_05116, C.cajan_05118, C.cajan_05123, C.cajan_05134, C.cajan_05136, C.cajan_05139, C.cajan_05144, C.cajan_05145, C.cajan_05149, C.cajan_05151, C.cajan_05160, C.cajan_05177, C.cajan_05183, C.cajan_05184, C.cajan_05199, C.cajan_05203, C.cajan_05204, C.cajan_05225, C.cajan_05228, C.cajan_05234, C.cajan_05237, C.cajan_05240, C.cajan_05243, C.cajan_05249, C.cajan_05250,
C.cajan_05252, C.cajan_05255, C.cajan_05259, C.cajan_05269, C.cajan_05274, C.cajan_05275, C.cajan_05278, C.cajan_05279, C.cajan_05281, C.cajan_05299, C.cajan_05303, C.cajan_05304, C.cajan_05306, C.cajan_05308, C.cajan_05315, C.cajan_05316, C.cajan_05318, C.cajan_05319, C.cajan_05320, C.cajan_05329, C.cajan_05331, C.cajan_05335, C.cajan_05336, C.cajan_05337, C.cajan_05349,
C.cajan_05357, C.cajan_05359, C.cajan_05360, C.cajan_05362, C.cajan_05366, C.cajan_05376, C.cajan_05378, C.cajan_05379, C.cajan_05393, C.cajan_05403, C.cajan_05406, C.cajan_05410, C.cajan_05412, C.cajan_05435, C.cajan_05438, C.cajan_05449, C.cajan_05450, C.cajan_05455, C.cajan_05462, C.cajan_05463, C.cajan_05466, C.cajan_05467, C.cajan_05476, C.cajan_05478, C.cajan_05480,
C.cajan_05481, C.cajan_05486, C.cajan_05494, C.cajan_05499, C.cajan_05506, C.cajan_05521, C.cajan_05522, C.cajan_05529, C.cajan_05531, C.cajan_05532, C.cajan_05538, C.cajan_05544, C.cajan_05547, C.cajan_05548, C.cajan_05557, C.cajan_05563, C.cajan_05565, C.cajan_05569, C.cajan_05582, C.cajan_05583, C.cajan_05584, C.cajan_05585, C.cajan_05588, C.cajan_05591, C.cajan_05598,
C.cajan_05599, C.cajan_05600, C.cajan_05606, C.cajan_05609, C.cajan_05613, C.cajan_05614, C.cajan_05621, C.cajan_05627, C.cajan_05630, C.cajan_05631, C.cajan_05634, C.cajan_05635, C.cajan_05636, C.cajan_05640, C.cajan_05642, C.cajan_05648, C.cajan_05651, C.cajan_05654, C.cajan_05664, C.cajan_05665, C.cajan_05667, C.cajan_05668, C.cajan_05678, C.cajan_05680, C.cajan_05681,
C.cajan_05696, C.cajan_05697, C.cajan_05700, C.cajan_05704, C.cajan_05705, C.cajan_05709, C.cajan_05712, C.cajan_05719, C.cajan_05721, C.cajan_05723, C.cajan_05724, C.cajan_05729, C.cajan_05731, C.cajan_05732, C.cajan_05741, C.cajan_05742, C.cajan_05748, C.cajan_05754, C.cajan_05769, C.cajan_05774, C.cajan_05779, C.cajan_05782, C.cajan_05784, C.cajan_05792, C.cajan_05804,
C.cajan_05806, C.cajan_05812, C.cajan_05816, C.cajan_05818, C.cajan_05823, C.cajan_05827, C.cajan_05829, C.cajan_05836, C.cajan_05841, C.cajan_05842, C.cajan_05851, C.cajan_05855, C.cajan_05856, C.cajan_05861, C.cajan_05867, C.cajan_05873, C.cajan_05874, C.cajan_05879, C.cajan_05881, C.cajan_05883, C.cajan_05885, C.cajan_05887, C.cajan_05888, C.cajan_05891, C.cajan_05894,
C.cajan_05897, C.cajan_05898, C.cajan_05902, C.cajan_05911, C.cajan_05912, C.cajan_05914, C.cajan_05921, C.cajan_05922, C.cajan_05929, C.cajan_05933, C.cajan_05938, C.cajan_05940, C.cajan_05941, C.cajan_05942, C.cajan_05943, C.cajan_05945, C.cajan_05946, C.cajan_05953, C.cajan_05957, C.cajan_05958, C.cajan_05959, C.cajan_05964, C.cajan_05965, C.cajan_05972, C.cajan_05977,
C.cajan_05979, C.cajan_05983, C.cajan_05992, C.cajan_05998, C.cajan_06002, C.cajan_06006, C.cajan_06009, C.cajan_06012, C.cajan_06017, C.cajan_06023, C.cajan_06031, C.cajan_06039, C.cajan_06040, C.cajan_06046, C.cajan_06047, C.cajan_06050, C.cajan_06051, C.cajan_06057, C.cajan_06063, C.cajan_06072, C.cajan_06077, C.cajan_06082, C.cajan_06085, C.cajan_06088, C.cajan_06096,
C.cajan_06108, C.cajan_06112, C.cajan_06113, C.cajan_06129, C.cajan_06130, C.cajan_06131, C.cajan_06137, C.cajan_06144, C.cajan_06145, C.cajan_06155, C.cajan_06158, C.cajan_06159, C.cajan_06160, C.cajan_06161, C.cajan_06164, C.cajan_06166, C.cajan_06172, C.cajan_06174, C.cajan_06177, C.cajan_06178, C.cajan_06184, C.cajan_06191, C.cajan_06208, C.cajan_06213, C.cajan_06216,
C.cajan_06227, C.cajan_06243, C.cajan_06244, C.cajan_06248, C.cajan_06251, C.cajan_06260, C.cajan_06267, C.cajan_06276, C.cajan_06277, C.cajan_06279, C.cajan_06280, C.cajan_06293, C.cajan_06300, C.cajan_06305, C.cajan_06306, C.cajan_06310, C.cajan_06311, C.cajan_06322, C.cajan_06325, C.cajan_06328, C.cajan_06334, C.cajan_06335, C.cajan_06337, C.cajan_06338, C.cajan_06357,
C.cajan_06364, C.cajan_06370, C.cajan_06378, C.cajan_06401, C.cajan_06422, C.cajan_06431, C.cajan_06436, C.cajan_06445, C.cajan_06451, C.cajan_06453, C.cajan_06458, C.cajan_06465, C.cajan_06466, C.cajan_06468, C.cajan_06471, C.cajan_06472, C.cajan_06474, C.cajan_06475, C.cajan_06493, C.cajan_06509, C.cajan_06510, C.cajan_06511, C.cajan_06512, C.cajan_06513, C.cajan_06516,
C.cajan_06519, C.cajan_06527, C.cajan_06543, C.cajan_06555, C.cajan_06561, C.cajan_06562, C.cajan_06564, C.cajan_06566, C.cajan_06568, C.cajan_06569, C.cajan_06574, C.cajan_06576, C.cajan_06592, C.cajan_06598, C.cajan_06599, C.cajan_06602, C.cajan_06606, C.cajan_06608, C.cajan_06618, C.cajan_06620, C.cajan_06622, C.cajan_06625, C.cajan_06629, C.cajan_06634, C.cajan_06635,
C.cajan_06638, C.cajan_06641, C.cajan_06643, C.cajan_06648, C.cajan_06652, C.cajan_06657, C.cajan_06662, C.cajan_06665, C.cajan_06666, C.cajan_06670, C.cajan_06672, C.cajan_06673, C.cajan_06685, C.cajan_06689, C.cajan_06694, C.cajan_06700, C.cajan_06701, C.cajan_06705, C.cajan_06707, C.cajan_06713, C.cajan_06718, C.cajan_06721, C.cajan_06723, C.cajan_06725, C.cajan_06729,
C.cajan_06731, C.cajan_06734, C.cajan_06738, C.cajan_06739, C.cajan_06747, C.cajan_06756, C.cajan_06757, C.cajan_06758, C.cajan_06762, C.cajan_06763, C.cajan_06764, C.cajan_06773, C.cajan_06778, C.cajan_06783, C.cajan_06788, C.cajan_06789, C.cajan_06791, C.cajan_06800, C.cajan_06803, C.cajan_06806, C.cajan_06817, C.cajan_06818, C.cajan_06824, C.cajan_06826, C.cajan_06834,
C.cajan_06838, C.cajan_06839, C.cajan_06848, C.cajan_06849, C.cajan_06851, C.cajan_06855, C.cajan_06858, C.cajan_06864, C.cajan_06867, C.cajan_06871, C.cajan_06873, C.cajan_06878, C.cajan_06883, C.cajan_06894, C.cajan_06895, C.cajan_06896, C.cajan_06898, C.cajan_06900, C.cajan_06905, C.cajan_06910, C.cajan_06916, C.cajan_06923, C.cajan_06927, C.cajan_06930, C.cajan_06931,
C.cajan_06932, C.cajan_06953, C.cajan_06959, C.cajan_06963, C.cajan_06964, C.cajan_06965, C.cajan_06971, C.cajan_06972, C.cajan_06977, C.cajan_06979, C.cajan_06984, C.cajan_06985, C.cajan_06988, C.cajan_06990, C.cajan_06991, C.cajan_06993, C.cajan_06996, C.cajan_06997, C.cajan_06998, C.cajan_06999, C.cajan_07003, C.cajan_07004, C.cajan_07010, C.cajan_07016, C.cajan_07020,
C.cajan_07025, C.cajan_07027, C.cajan_07031, C.cajan_07034, C.cajan_07035, C.cajan_07041, C.cajan_07045, C.cajan_07053, C.cajan_07054, C.cajan_07055, C.cajan_07060, C.cajan_07067, C.cajan_07074, C.cajan_07083, C.cajan_07085, C.cajan_07087, C.cajan_07090, C.cajan_07093, C.cajan_07095, C.cajan_07100, C.cajan_07115, C.cajan_07117, C.cajan_07121, C.cajan_07130, C.cajan_07135,
C.cajan_07146, C.cajan_07151, C.cajan_07155, C.cajan_07164, C.cajan_07167, C.cajan_07168, C.cajan_07169, C.cajan_07174, C.cajan_07184, C.cajan_07188, C.cajan_07189, C.cajan_07190, C.cajan_07202, C.cajan_07209, C.cajan_07211, C.cajan_07213, C.cajan_07214, C.cajan_07215, C.cajan_07216, C.cajan_07217, C.cajan_07220, C.cajan_07226, C.cajan_07237, C.cajan_07246, C.cajan_07247,
C.cajan_07252, C.cajan_07253, C.cajan_07255, C.cajan_07257, C.cajan_07258, C.cajan_07259, C.cajan_07267, C.cajan_07269, C.cajan_07272, C.cajan_07278, C.cajan_07280, C.cajan_07283, C.cajan_07290, C.cajan_07296, C.cajan_07301, C.cajan_07302, C.cajan_07303, C.cajan_07304, C.cajan_07305, C.cajan_07306, C.cajan_07309, C.cajan_07311, C.cajan_07315, C.cajan_07324, C.cajan_07328,
C.cajan_07330, C.cajan_07333, C.cajan_07341, C.cajan_07344, C.cajan_07349, C.cajan_07361, C.cajan_07362, C.cajan_07368, C.cajan_07372, C.cajan_07378, C.cajan_07381, C.cajan_07384, C.cajan_07385, C.cajan_07386, C.cajan_07387, C.cajan_07390, C.cajan_07391, C.cajan_07397, C.cajan_07402, C.cajan_07404, C.cajan_07407, C.cajan_07408, C.cajan_07409, C.cajan_07411, C.cajan_07415,
C.cajan_07420, C.cajan_07421, C.cajan_07424, C.cajan_07427, C.cajan_07431, C.cajan_07445, C.cajan_07457, C.cajan_07461, C.cajan_07465, C.cajan_07466, C.cajan_07467, C.cajan_07468, C.cajan_07470, C.cajan_07472, C.cajan_07480, C.cajan_07482, C.cajan_07483, C.cajan_07490, C.cajan_07492, C.cajan_07507, C.cajan_07512, C.cajan_07515, C.cajan_07517, C.cajan_07519, C.cajan_07526,
C.cajan_07527, C.cajan_07529, C.cajan_07532, C.cajan_07533, C.cajan_07534, C.cajan_07536, C.cajan_07537, C.cajan_07538, C.cajan_07539, C.cajan_07543, C.cajan_07546, C.cajan_07547, C.cajan_07548, C.cajan_07551, C.cajan_07558, C.cajan_07562, C.cajan_07573, C.cajan_07574, C.cajan_07580, C.cajan_07582, C.cajan_07590, C.cajan_07595, C.cajan_07599, C.cajan_07600, C.cajan_07601,
C.cajan_07603, C.cajan_07606, C.cajan_07613, C.cajan_07617, C.cajan_07625, C.cajan_07627, C.cajan_07628, C.cajan_07632, C.cajan_07633, C.cajan_07634, C.cajan_07646, C.cajan_07647, C.cajan_07655, C.cajan_07657, C.cajan_07659, C.cajan_07661, C.cajan_07666, C.cajan_07667, C.cajan_07668, C.cajan_07683, C.cajan_07686, C.cajan_07687, C.cajan_07695, C.cajan_07696, C.cajan_07702,
C.cajan_07718, C.cajan_07719, C.cajan_07729, C.cajan_07736, C.cajan_07737, C.cajan_07742, C.cajan_07743, C.cajan_07745, C.cajan_07750, C.cajan_07753, C.cajan_07757, C.cajan_07765, C.cajan_07767, C.cajan_07775, C.cajan_07788, C.cajan_07789, C.cajan_07794, C.cajan_07795, C.cajan_07798, C.cajan_07800, C.cajan_07807, C.cajan_07808, C.cajan_07810, C.cajan_07815, C.cajan_07816,
C.cajan_07817, C.cajan_07824, C.cajan_07828, C.cajan_07832, C.cajan_07838, C.cajan_07840, C.cajan_07842, C.cajan_07847, C.cajan_07850, C.cajan_07855, C.cajan_07856, C.cajan_07858, C.cajan_07872, C.cajan_07873, C.cajan_07879, C.cajan_07883, C.cajan_07890, C.cajan_07891, C.cajan_07892, C.cajan_07896, C.cajan_07897, C.cajan_07898, C.cajan_07900, C.cajan_07901, C.cajan_07904,
C.cajan_07913, C.cajan_07916, C.cajan_07917, C.cajan_07921, C.cajan_07923, C.cajan_07924, C.cajan_07926, C.cajan_07931, C.cajan_07933, C.cajan_07939, C.cajan_07940, C.cajan_07941, C.cajan_07942, C.cajan_07943, C.cajan_07946, C.cajan_07948, C.cajan_07951, C.cajan_07954, C.cajan_07955, C.cajan_07959, C.cajan_07977, C.cajan_07984, C.cajan_07985, C.cajan_07988, C.cajan_08000,
C.cajan_08001, C.cajan_08002, C.cajan_08005, C.cajan_08008, C.cajan_08013, C.cajan_08014, C.cajan_08016, C.cajan_08017, C.cajan_08019, C.cajan_08024, C.cajan_08033, C.cajan_08034, C.cajan_08035, C.cajan_08038, C.cajan_08040, C.cajan_08046, C.cajan_08048, C.cajan_08058, C.cajan_08059, C.cajan_08071, C.cajan_08072, C.cajan_08078, C.cajan_08082, C.cajan_08083, C.cajan_08085,
C.cajan_08092, C.cajan_08094, C.cajan_08098, C.cajan_08099, C.cajan_08106, C.cajan_08110, C.cajan_08112, C.cajan_08113, C.cajan_08115, C.cajan_08120, C.cajan_08126, C.cajan_08127, C.cajan_08134, C.cajan_08139, C.cajan_08149, C.cajan_08151, C.cajan_08152, C.cajan_08155, C.cajan_08159, C.cajan_08163, C.cajan_08166, C.cajan_08167, C.cajan_08170, C.cajan_08171, C.cajan_08176,
C.cajan_08180, C.cajan_08183, C.cajan_08186, C.cajan_08201, C.cajan_08203, C.cajan_08204, C.cajan_08207, C.cajan_08210, C.cajan_08215, C.cajan_08223, C.cajan_08224, C.cajan_08225, C.cajan_08226, C.cajan_08228, C.cajan_08229, C.cajan_08239, C.cajan_08242, C.cajan_08245, C.cajan_08254, C.cajan_08258, C.cajan_08260, C.cajan_08261, C.cajan_08263, C.cajan_08264, C.cajan_08274,
C.cajan_08281, C.cajan_08286, C.cajan_08287, C.cajan_08288, C.cajan_08292, C.cajan_08294, C.cajan_08296, C.cajan_08298, C.cajan_08312, C.cajan_08324, C.cajan_08327, C.cajan_08331, C.cajan_08343, C.cajan_08361, C.cajan_08363, C.cajan_08366, C.cajan_08368, C.cajan_08369, C.cajan_08375, C.cajan_08376, C.cajan_08380, C.cajan_08385, C.cajan_08386, C.cajan_08389, C.cajan_08394,
C.cajan_08408, C.cajan_08416, C.cajan_08419, C.cajan_08422, C.cajan_08423, C.cajan_08428, C.cajan_08435, C.cajan_08437, C.cajan_08442, C.cajan_08443, C.cajan_08444, C.cajan_08451, C.cajan_08459, C.cajan_08468, C.cajan_08469, C.cajan_08472, C.cajan_08474, C.cajan_08478, C.cajan_08481, C.cajan_08482, C.cajan_08487, C.cajan_08488, C.cajan_08490, C.cajan_08491, C.cajan_08493,
C.cajan_08497, C.cajan_08498, C.cajan_08500, C.cajan_08505, C.cajan_08507, C.cajan_08510, C.cajan_08515, C.cajan_08516, C.cajan_08521, C.cajan_08524, C.cajan_08539, C.cajan_08543, C.cajan_08544, C.cajan_08549, C.cajan_08550, C.cajan_08555, C.cajan_08568, C.cajan_08577, C.cajan_08582, C.cajan_08584, C.cajan_08590, C.cajan_08592, C.cajan_08595, C.cajan_08617, C.cajan_08619
